Organism: Odoribacter splanchnicus DSM 20712. Proteins placed by automatic annotation (unreviewed entries).

Sub-pathway: N(2)-acetyl-L-ornithine from L-glutamate
Step 2 of 4: acetylglutamate kinase (EC 2.7.2.8). Genes: argB (Odosp_2810, F9Z593)
  N-acetyl-L-glutamate + ATP = N-acetyl-L-glutamyl 5-phosphate + ADP [RHEA:14629]
Step 3 of 4: N-acetyl-gamma-glutamyl-phosphate reductase (EC 1.2.1.38). Genes: argC (Odosp_2808, F9Z591)
  N-acetyl-L-glutamate 5-semialdehyde + phosphate + NADP(+) = N-acetyl-L-glutamyl 5-phosphate + NADPH + H(+) [RHEA:21588]

Sub-pathway: carbamoyl phosphate from bicarbonate
Step 1 of 1: carbamoyl-phosphate synthase (glutamine-hydrolyzing) (EC 6.3.5.5). Genes: carA (Odosp_2744, F9Z4N7)
  hydrogencarbonate + L-glutamine + 2 ATP + H2O = carbamoyl phosphate + L-glutamate + 2 ADP + phosphate + 2 H(+) [RHEA:18633]
  L-glutamine + H2O = L-glutamate + NH4(+) [RHEA:15889]

Sub-pathway: L-arginine from L-ornithine and carbamoyl phosphate
Step 3 of 3: argininosuccinate lyase (EC 4.3.2.1). Genes: argH (Odosp_2812, F9Z595)
  2-(N(omega)-L-arginino)succinate = fumarate + L-arginine [RHEA:24020]

Not placed at a step:
Other members. Genes: argR (Odosp_2743, F9Z4N6), Odosp_2807 (F9Z590)

Pathway: L-arginine biosynthesis (amino-acid biosynthesis) in Odoribacter splanchnicus DSM 20712.
